tRNA modification in Zhongshania aliphaticivorans SM-2

Genome GCF_001586255.1 (Gammaproteobacteria); 42 of 67 orthologous groups present.

- DusA, tRNA-dihydrouridine synthase (COG0042; EC 1.3.1.91): AZF00_RS04950 (WP_197465740.1, 328 aa), AZF00_RS06980 (WP_062383488.1, 322 aa), AZF00_RS07660 (WP_008247577.1, 327 aa)
- MiaA, tRNA A37 N6-isopentenylltransferase MiaA (COG0324; EC 2.5.1.75): AZF00_RS03630 (WP_040803687.1, 304 aa)
- MiaB, tRNA A37 methylthiotransferase MiaB (COG0621; EC 2.8.4.3): AZF00_RS11840 (WP_008249107.1, 437 aa), AZF00_RS14965 (WP_050985240.1, 428 aa)
- MiaE, tRNA isopentenyl-2-thiomethyl-A37 hydroxylase MiaE (COG4445): AZF00_RS10155 (WP_008249792.1, 202 aa)
- TsaB, tRNA A37 threonylcarbamoyladenosine modification protein TsaB (COG1214): AZF00_RS07260 (WP_008247425.1, 227 aa)
- TsaC, tRNA A37 threonylcarbamoyladenosine synthetase subunit TsaC/SUA5/YrdC (COG0009; EC 2.7.7.87): AZF00_RS00005 (WP_008253139.1, 189 aa), AZF00_RS10015 (WP_008249822.1, 209 aa)
- TsaD, tRNA A37 threonylcarbamoyltransferase TsaD (COG0533; EC 2.3.1.234): AZF00_RS13740 (WP_062384059.1, 341 aa)
- TsaE, tRNA A37 threonylcarbamoyladenosine biosynthesis protein TsaE (COG0802): AZF00_RS03615 (WP_008250572.1, 154 aa)
- TrmB, tRNA G46 N7-methylase TrmB (COG0220; EC 2.1.1.33): AZF00_RS16405 (WP_062384233.1, 231 aa)
- TrmD, tRNA G37 N-methylase TrmD (COG0336; EC 2.1.1.228): AZF00_RS07375 (WP_197465749.1, 251 aa)
- MnmA, tRNA U34 2-thiouridine synthase MnmA/TrmU, contains the PP-loop ATPase domain (COG0482; EC 2.8.1.13): AZF00_RS08295 (WP_008247824.1, 371 aa)
- MnmC, tRNA U34 5-methylaminomethyl-2-thiouridine-forming methyltransferase MnmC (COG4121; EC 2.1.1.61): AZF00_RS07575 (WP_008247551.1, 675 aa)
- MnmE, tRNA U34 5-carboxymethylaminomethyl modifying GTPase MnmE/TrmE (COG0486): AZF00_RS18695 (WP_008253095.1, 455 aa)
- MnmG, tRNA U34 5-carboxymethylaminomethyl modifying enzyme MnmG/GidA (COG0445): AZF00_RS18675 (WP_008253089.1, 630 aa)
- PcnB, tRNA nucleotidyltransferase/poly(A) polymerase (COG0617; EC 2.7.7.72): AZF00_RS01915 (WP_008251293.1, 458 aa), AZF00_RS13715 (WP_062384042.1, 363 aa)
- QueA, S-adenosylmethionine:tRNA-ribosyltransferase-isomerase (queuine synthetase) (COG0809; EC 2.4.99.17): AZF00_RS07325 (WP_040802844.1, 355 aa)
- QueC, 7-cyano-7-deazaguanine synthase (queuosine biosynthesis) (COG0603; EC 6.3.4.20): AZF00_RS05665 (WP_008246660.1, 225 aa)
- QueD, 6-pyruvoyl-tetrahydropterin synthase (COG0720; EC 4.1.2.50): AZF00_RS04545 (WP_008246296.1, 165 aa), AZF00_RS06850 (WP_008247250.1, 118 aa)
- QueE, 7-carboxy-7-deazaguanine synthase NrdG/QueE (COG0602; EC:4.3.99.3): AZF00_RS05660 (WP_008246658.1, 216 aa)
- QueFC, NADPH-dependent 7-cyano-7-deazaguanine reductase QueF, C-terminal domain (COG0780; EC 1.7.1.13): AZF00_RS09645 (WP_008250001.1, 276 aa)
- QueG, Epoxyqueuosine reductase QueG (queuosine biosynthesis) (COG1600; EC 1.17.99.6): AZF00_RS03600 (WP_040803684.1, 355 aa)
- SelU, tRNA 2-selenouridine synthase SelU, contains rhodanese domain (COG2603; EC 2.5.1.-): AZF00_RS15325 (WP_008251839.1, 373 aa)
- SpoU, tRNA G18 (ribose-2'-O)-methylase SpoU (COG0566; EC 2.1.1.34): AZF00_RS04185 (WP_008246164.1, 245 aa), AZF00_RS07770 (WP_008247620.1, 255 aa), AZF00_RS11535 (WP_008249224.1, 231 aa)
- TadA, tRNA(Arg) A34 adenosine deaminase TadA (COG0590; EC 3.5.4.33): AZF00_RS10175 (WP_040803155.1, 160 aa)
- RluF, tRNA(Tyr)-35 pseudouridylate synthase RluF (COG1187): AZF00_RS08305 (WP_008247829.1, 216 aa), AZF00_RS10000 (WP_008249828.1, 262 aa), AZF00_RS11970 (WP_008249063.1, 237 aa), AZF00_RS15200 (WP_082793681.1, 239 aa)
- Tgt, Queuine/archaeosine tRNA-ribosyltransferase (COG0343; EC 2.4.2.29): AZF00_RS07330 (WP_008247448.1, 390 aa)
- TilS, tRNA(Ile)-lysidine synthase TilS/MesJ or tRNA-C32 2-thiocytidine synthase TtcA (COG0037; EC 6.3.4.19;EC 2.8.1.-): AZF00_RS10715 (WP_008249567.1, 297 aa), AZF00_RS12410 (WP_008248882.1, 445 aa)
- TmcA, tRNA(Met) C34 N-acetyltransferase TmcA (COG1444; EC 2.3.1.193): AZF00_RS09895 (WP_040803164.1, 641 aa)
- Trm4, tRNA-C34 or C48 C5-methylase Trm4/Trm9 (COG0144; EC:2.1.1.229;EC 2.1.1.-): AZF00_RS18775 (WP_008253133.1, 431 aa)
- Trm7, tRNA-C32/G34 (ribose-2'-O)-methylase Trm7 (COG0293; EC 2.1.1.205): AZF00_RS03435 (WP_008250495.1, 207 aa)
- TrmA, tRNA/tmRNA/rRNA uracil-C5-methylase, TrmA/RlmC/RlmD family (COG2265; EC 2.1.1.35;EC 2.1.1.189;EC 2.1.1.190): AZF00_RS09265 (WP_062383613.1, 443 aa), AZF00_RS09610 (WP_008250010.1, 366 aa), AZF00_RS11110 (WP_008249386.1, 376 aa)
- TrmJ, tRNA-C32,U32 (ribose-2'-O)-methylase TrmJ or a related methyltransferase (COG0565; EC 2.1.1.200): AZF00_RS12405 (WP_008248885.1, 276 aa)
- Dcm, tRNA-C38 C5-methylase DNMT2/TRDMT1 (COG0270; EC 2.1.1.204): AZF00_RS03015 (WP_062383117.1, 435 aa)
- CmoB, tRNA-U34 carboxymethyltransferase CmoB (COG0500; EC 2.5.1.-): AZF00_RS00540 (WP_008253297.1, 399 aa)
- CmoM, tRNA-U34 5-carboxymethoxyuridine methylase CmoM (COG2227; EC:2.1.1.-): AZF00_RS06510 (WP_008247138.1, 242 aa), AZF00_RS11105 (WP_008249388.1, 231 aa), AZF00_RS17010 (WP_008252473.1, 259 aa), AZF00_RS18270 (WP_008252961.1, 197 aa)
- TapT, tRNA-U47 aminocarboxypropyltransferase TapT (COG1187; EC:2.5.1.25): AZF00_RS08305 (WP_008247829.1, 216 aa), AZF00_RS10000 (WP_008249828.1, 262 aa), AZF00_RS11970 (WP_008249063.1, 237 aa), AZF00_RS15200 (WP_082793681.1, 239 aa)
- TrmL, tRNA(Leu) C34 or U34 (ribose-2'-O)-methylase TrmL, contains SPOUT domain (COG0219; EC 2.1.1.207): AZF00_RS01570 (WP_008251172.1, 155 aa), AZF00_RS18355 (WP_062384634.1, 169 aa)
- TrmR, tRNA 5-hydroxyU34 O-methylase TrmR/YrrM (COG4122; EC 2.1.1.-): AZF00_RS17310 (WP_008252589.1, 205 aa)
- Trm14, tRNA-G6 N2-methylase Trm14 (COG0116; EC 2.1.1.256): AZF00_RS09990 (WP_008249847.1, 723 aa)
- TruA, tRNA-U38,U39,U40 pseudouridine synthase TruA (COG0101; EC 5.4.99.12): AZF00_RS10535 (WP_062383756.1, 278 aa)
- TruB, tRNA-U55 pseudouridine synthase TruB (COG0130; EC 5.4.99.25): AZF00_RS03490 (WP_008250519.1, 309 aa)
- TruD, tRNA(Glu) U13 pseudouridine synthase TruD (COG0585; EC 5.4.99.27): AZF00_RS07450 (WP_008247509.1, 340 aa)
Not found in this genome: TcdA (COG1179), Bud32 (COG3642), Pcc1 (COG2892), Trm11 (COG1041), CCA1 (COG1746), Cgi121 (COG1617), Gcd14 (COG2519), Pus10 (COG1258), SEN2 (COG1676), Tan1 (COG1818), Thg1 (COG4021), TiaS (COG1571), TmcAL (COG1323), Trl1 (COG5324), Trm5 (COG2520), TrmFO (COG1206), TrmK (COG2384), TrmN6 (COG4123), TrmO (COG1720), TrmY (COG1901), Trm1 (COG1867), Trm10 (COG2419), Tyw1 (COG0731), Tyw3 (COG1590),  (COG2117)
